Oxidative phosphorylation in Nitratiruptor tergarcus DSM 16512

Class: Energy metabolism. Proteins placed by automatic annotation (unreviewed entries).

Member: cytochrome-c oxidase (EC 7.1.1.9). Genes: SAMN05660197_0210 (A0A1W1WQ77)
  4 Fe(II)-[cytochrome c] + O2 + 8 H(+)(in) = 4 Fe(III)-[cytochrome c] + 2 H2O + 4 H(+)(out) [RHEA:11436]
Other members. Genes: SAMN05660197_0207 (A0A1W1WQH2)
